Organism: Acidipila rosea. Proteins placed by automatic annotation (unreviewed entries).

Sub-pathway: IMP from hypoxanthine
Step 1 of 1: hypoxanthine phosphoribosyltransferase (EC 2.4.2.8). Genes: C7378_1566 (A0A4R1L6W5)
  GMP + diphosphate = guanine + 5-phospho-alpha-D-ribose 1-diphosphate [RHEA:25424]
  IMP + diphosphate = hypoxanthine + 5-phospho-alpha-D-ribose 1-diphosphate [RHEA:17973]

Pathway: IMP biosynthesis via salvage pathway (purine metabolism) in Acidipila rosea.
